DNA replication in Aspergillus arachidicola

Class: Genetic information processing. Proteins placed by automatic annotation (unreviewed entries).

Member: ribonucleoside-diphosphate reductase (EC 1.17.4.1). Genes: AARAC_009550 (A0A2G7FWD5)
  a 2'-deoxyribonucleoside 5'-diphosphate + [thioredoxin]-disulfide + H2O = a ribonucleoside 5'-diphosphate + [thioredoxin]-dithiol [RHEA:23252]
